Inositol phosphate metabolism in Chryseobacterium arthrosphaerae
Subsystem of 651561.15 (emmamglass/ProbioticsAndWomensHealth), a genome-scale metabolic model of Chryseobacterium arthrosphaerae. It holds 4 reactions and 5 genes.
The model file names no subsystems; reactions are grouped by the subsystem or pathway that their identifiers have in BiGG, VMH, KEGG or MetaCyc, so a group may be only a fragment of its pathway.
Gene identifiers with a prefix, such as gtn:GTNG_1817, appear to be sequence matches in KEGG and can belong to other species.

1. D-Chiro-Inositol:Nad+ Oxidoreductase (rxn16798_c), EC 1.1.1.18, 1.1.1.369
   (+)-chiro-inositol + NAD <=> (2R,3R,4S,5S,6R)-2,3,4,5,6-pentahydroxycyclohexanone + NADH + H+  (cytosol)
   Genes: gtn:GTNG_1817 or vte:BHY08_01340 or gmr:GmarT_47020

2. 1D-myo-Inositol 1-phosphate phosphohydrolase (rxn30897_c), EC 3.1.3.25
   Inositol 1-phosphate + H2O => Phosphate + L-Inositol  (cytosol)
   Genes: eat:EAT1b_2794

3. 1D-myo-Inositol 4-phosphate phosphohydrolase (rxn28169_c), EC 3.1.3.25
   Inositol 4-phosphate + H2O => Phosphate + L-Inositol  (cytosol)
   Genes: eat:EAT1b_2794

4. scyllo-inositol:NADP+ oxidoreductase (rxn16801_c), EC 1.1.1.-, 1.1.1.371
   scyllo-Inositol + NADP <=> NADPH + H+ + 2-Inosose  (cytosol)
   Genes: carh:EGY05_17750